Organism: Streptococcus bovimastitidis. Proteins placed by automatic annotation (unreviewed entries).

Other members. Genes: argR (A9Q68_07820, A0A1L8MM91), argR (A9Q68_00295, A0A1L8MMN1), argR (A9Q68_00600, A0A1L8MMU1)

Pathway: L-arginine biosynthesis (amino-acid biosynthesis) in Streptococcus bovimastitidis.
